Pentose and glucuronate interconversion in Paenibacillus lycopersici

Class: Carbohydrate metabolism. Proteins placed by automatic annotation (unreviewed entries).

Member: glucuronate isomerase (EC 5.3.1.12). Genes: uxaC (GXP70_25345, A0A6C0G5L7)
  D-glucuronate = D-fructuronate [RHEA:13049]
  aldehydo-D-galacturonate = keto-D-tagaturonate [RHEA:27702]
Member: mannonate dehydratase (EC 4.2.1.8). Genes: GXP70_06355 (A0A6C0FZG1), uxuA (GXP70_25085, A0A6C0G0G2)
  D-mannonate = 2-dehydro-3-deoxy-D-gluconate + H2O [RHEA:20097]
